A KEGG organism pathway
Organism: Leptospira weilii (Prokaryotes > Bacteria > Spirochaetota > Leptospira)
The steps and any description are KEGG's general ones. This genome's genes are matched to them by orthology.

Reaction sequence 1 (genes listed for only part of it):
(1) GTP => 2,5-Diamino-6-(5-phospho-D-ribosylamino)pyrimidin-4(3H)-one. GTP + 4 H2O <=> Formate + 2,5-Diamino-6-(5-phospho-D-ribosylamino)pyrimidin-4(3H)-one + 2 Orthophosphate (R00425, EC 3.5.4.25). Catalysed by 3,4-dihydroxy 2-butanone 4-phosphate synthase / GTP cyclohydrolase II: FHG68_13745.
(2) 2,5-Diamino-6-(5-phospho-D-ribosylamino)pyrimidin-4(3H)-one => 5-Amino-6-(5'-phosphoribosylamino)uracil. 2,5-Diamino-6-(5-phospho-D-ribosylamino)pyrimidin-4(3H)-one + H2O <=> 5-Amino-6-(5'-phosphoribosylamino)uracil + Ammonia (R03459, EC 3.5.4.26). Catalysed by diaminohydroxyphosphoribosylaminopyrimidine deaminase / 5-amino-6-(5-phosphoribosylamino)uracil reductase: FHG68_13760.
(3) 5-Amino-6-(5'-phosphoribosylamino)uracil => 5-Amino-6-(5'-phospho-D-ribitylamino)uracil. 5-Amino-6-(5'-phospho-D-ribitylamino)uracil + NADP+ <=> 5-Amino-6-(5'-phosphoribosylamino)uracil + NADPH + H+ (R03458, EC 1.1.1.193). Catalysed by diaminohydroxyphosphoribosylaminopyrimidine deaminase / 5-amino-6-(5-phosphoribosylamino)uracil reductase: FHG68_13760.
(4) 5-Amino-6-(5'-phospho-D-ribitylamino)uracil => 5-Amino-6-(1-D-ribitylamino)uracil. Reaction R07280. No gene is listed for this step.
(5) New starting compound: D-Ribulose 5-phosphate => L-3,4-Dihydroxybutan-2-one 4-phosphate. D-Ribulose 5-phosphate <=> L-3,4-Dihydroxybutan-2-one 4-phosphate + Formate (R07281, EC 4.1.99.12). Catalysed by 3,4-dihydroxy 2-butanone 4-phosphate synthase / GTP cyclohydrolase II: FHG68_13745.
(6) 5-Amino-6-(1-D-ribitylamino)uracil + L-3,4-Dihydroxybutan-2-one 4-phosphate => 6,7-Dimethyl-8-(D-ribityl)lumazine. 5-Amino-6-(1-D-ribitylamino)uracil + L-3,4-Dihydroxybutan-2-one 4-phosphate <=> 6,7-Dimethyl-8-(D-ribityl)lumazine + 2 H2O + Orthophosphate (R04457, EC 2.5.1.78). Catalysed by 6,7-dimethyl-8-ribityllumazine synthase: FHG68_17010.
(7) 6,7-Dimethyl-8-(D-ribityl)lumazine => Riboflavin. 2 6,7-Dimethyl-8-(D-ribityl)lumazine <=> Riboflavin + 5-Amino-6-(1-D-ribitylamino)uracil (R00066, EC 2.5.1.9). Catalysed by riboflavin synthase: FHG68_13755.
(8) Riboflavin => FMN. ATP + Riboflavin <=> ADP + FMN (R00549, EC 2.7.1.26). Catalysed by riboflavin kinase / FMN adenylyltransferase: FHG68_03585.
(9) FMN => FAD. ATP + FMN <=> Diphosphate + FAD (R00161, EC 2.7.7.2). Catalysed by riboflavin kinase / FMN adenylyltransferase: FHG68_03585.

Further reactions:
2,5-Diamino-6-(5-phospho-D-ribosylamino)pyrimidin-4(3H)-one => 2,5-Diamino-6-(5-phospho-D-ribitylamino)pyrimidin-4(3H)-one. 2,5-Diamino-6-(5-phospho-D-ribosylamino)pyrimidin-4(3H)-one + NADH + H+ <=> 2,5-Diamino-6-(5-phospho-D-ribitylamino)pyrimidin-4(3H)-one + NAD+ (R09375, EC 1.1.1.302). Catalysed by 2,5-diamino-6-(ribosylamino)-4(3H)-pyrimidinone 5'-phosphate reductase: FHG68_02560.
2,5-Diamino-6-(5-phospho-D-ribosylamino)pyrimidin-4(3H)-one => 2,5-Diamino-6-(5-phospho-D-ribitylamino)pyrimidin-4(3H)-one. 2,5-Diamino-6-(5-phospho-D-ribosylamino)pyrimidin-4(3H)-one + NADPH + H+ <=> 2,5-Diamino-6-(5-phospho-D-ribitylamino)pyrimidin-4(3H)-one + NADP+ (R09376, EC 1.1.1.302). Catalysed by 2,5-diamino-6-(ribosylamino)-4(3H)-pyrimidinone 5'-phosphate reductase: FHG68_02560.
Dimethylallyl phosphate + Reduced FMN => Prenylated FMNH2. Dimethylallyl phosphate + Reduced FMN <=> Prenylated FMNH2 + Orthophosphate (R11225, EC 2.5.1.129). Catalysed by flavin prenyltransferase: FHG68_10520.
Prenol => Dimethylallyl phosphate. Prenol + ATP <=> Dimethylallyl phosphate + ADP (R12897, EC 2.7.1.-). Catalysed by hydroxyethylthiazole kinase: thiM (FHG68_15855).

The pathway described above: Riboflavin metabolism - Leptospira weilii
KEGG pathway lwl00740
Class: Metabolism > Metabolism of cofactors and vitamins
